# Fatty acid degradation - Bacillus mobilis
KEGG pathway bmob00071
Organism: Bacillus mobilis (Prokaryotes > Bacteria > Bacilli > Bacillus)
Derived from the reference map by orthology, which does not show that the pathway is active here.
Class: Metabolism > Lipid metabolism

beta-Oxidation (module M00087, partly present)
1) Palmitoyl-CoA => trans-Hexadec-2-enoyl-CoA. Reaction R01279. No gene is listed for this step.
2) trans-Hexadec-2-enoyl-CoA <=> (S)-3-Hydroxyhexadecanoyl-CoA. (S)-3-Hydroxyhexadecanoyl-CoA <=> trans-Hexadec-2-enoyl-CoA + H2O (R04738, EC 4.2.1.17). Catalysed by enoyl-CoA hydratase: MLA2C4_23520.
3) (S)-3-Hydroxyhexadecanoyl-CoA <=> 3-Oxopalmitoyl-CoA. (S)-3-Hydroxyhexadecanoyl-CoA + NAD+ <=> 3-Oxopalmitoyl-CoA + NADH + H+ (R04737, EC 1.1.1.35). Catalysed by 3-hydroxyacyl-CoA dehydrogenase: MLA2C4_26040.
4) 3-Oxopalmitoyl-CoA <=> Tetradecanoyl-CoA + Acetyl-CoA. Tetradecanoyl-CoA + Acetyl-CoA <=> CoA + 3-Oxopalmitoyl-CoA (R03991, EC 2.3.1.16). Catalysed by acetyl-CoA acyltransferase: MLA2C4_26035.
5) Tetradecanoyl-CoA => trans-Tetradec-2-enoyl-CoA. Reaction R03990. No gene is listed for this step.
6) trans-Tetradec-2-enoyl-CoA <=> (S)-3-Hydroxytetradecanoyl-CoA. (S)-3-Hydroxytetradecanoyl-CoA <=> trans-Tetradec-2-enoyl-CoA + H2O (R04740, EC 4.2.1.17). Catalysed by enoyl-CoA hydratase: MLA2C4_23520.
7) (S)-3-Hydroxytetradecanoyl-CoA <=> 3-Oxotetradecanoyl-CoA. (S)-3-Hydroxytetradecanoyl-CoA + NAD+ <=> 3-Oxotetradecanoyl-CoA + NADH (R04739, EC 1.1.1.35). Catalysed by 3-hydroxyacyl-CoA dehydrogenase: MLA2C4_26040.
8) 3-Oxotetradecanoyl-CoA <=> Lauroyl-CoA + Acetyl-CoA. Lauroyl-CoA + Acetyl-CoA <=> CoA + 3-Oxotetradecanoyl-CoA (R03858, EC 2.3.1.16). Catalysed by acetyl-CoA acyltransferase: MLA2C4_26035.
9) Lauroyl-CoA => 2-trans-Dodecenoyl-CoA. Reaction R03857. No gene is listed for this step.
10) 2-trans-Dodecenoyl-CoA <=> (S)-3-Hydroxydodecanoyl-CoA. (S)-3-Hydroxydodecanoyl-CoA <=> 2-trans-Dodecenoyl-CoA + H2O (R04170, EC 4.2.1.17). Catalysed by enoyl-CoA hydratase: MLA2C4_23520.
11) (S)-3-Hydroxydodecanoyl-CoA <=> 3-Oxododecanoyl-CoA. (S)-3-Hydroxydodecanoyl-CoA + NAD+ <=> 3-Oxododecanoyl-CoA + NADH + H+ (R04741, EC 1.1.1.35). Catalysed by 3-hydroxyacyl-CoA dehydrogenase: MLA2C4_26040.
12) 3-Oxododecanoyl-CoA <=> Decanoyl-CoA + Acetyl-CoA. Decanoyl-CoA + Acetyl-CoA <=> CoA + 3-Oxododecanoyl-CoA (R04742, EC 2.3.1.16). Catalysed by acetyl-CoA acyltransferase: MLA2C4_26035.
13) Decanoyl-CoA => trans-Dec-2-enoyl-CoA. Reaction R04754. No gene is listed for this step.
14) trans-Dec-2-enoyl-CoA <=> (S)-Hydroxydecanoyl-CoA. (S)-Hydroxydecanoyl-CoA <=> trans-Dec-2-enoyl-CoA + H2O (R04744, EC 4.2.1.17). Catalysed by enoyl-CoA hydratase: MLA2C4_23520.
15) (S)-Hydroxydecanoyl-CoA <=> 3-Oxodecanoyl-CoA. (S)-Hydroxydecanoyl-CoA + NAD+ <=> 3-Oxodecanoyl-CoA + NADH + H+ (R04743, EC 1.1.1.35). Catalysed by 3-hydroxyacyl-CoA dehydrogenase: MLA2C4_26040.
16) 3-Oxodecanoyl-CoA <=> Octanoyl-CoA + Acetyl-CoA. Octanoyl-CoA + Acetyl-CoA <=> CoA + 3-Oxodecanoyl-CoA (R03778, EC 2.3.1.16). Catalysed by acetyl-CoA acyltransferase: MLA2C4_26035.
17) Octanoyl-CoA => trans-Oct-2-enoyl-CoA. Reaction R03777. No gene is listed for this step.
18) trans-Oct-2-enoyl-CoA <=> (S)-3-Hydroxyoctanoyl-CoA. (S)-3-Hydroxyoctanoyl-CoA <=> trans-Oct-2-enoyl-CoA + H2O (R04746, EC 4.2.1.17). Catalysed by enoyl-CoA hydratase: MLA2C4_23520.
19) (S)-3-Hydroxyoctanoyl-CoA <=> 3-Oxooctanoyl-CoA. (S)-3-Hydroxyoctanoyl-CoA + NAD+ <=> 3-Oxooctanoyl-CoA + NADH + H+ (R04745, EC 1.1.1.35). Catalysed by 3-hydroxyacyl-CoA dehydrogenase: MLA2C4_26040.
20) 3-Oxooctanoyl-CoA <=> Hexanoyl-CoA + Acetyl-CoA. Hexanoyl-CoA + Acetyl-CoA <=> CoA + 3-Oxooctanoyl-CoA (R04747, EC 2.3.1.16). Catalysed by acetyl-CoA acyltransferase: MLA2C4_26035.
21) Hexanoyl-CoA => trans-Hex-2-enoyl-CoA. Hexanoyl-CoA + FAD <=> trans-Hex-2-enoyl-CoA + FADH2 (R04751, EC 1.3.8.1). Catalysed by butyryl-CoA dehydrogenase: MLA2C4_27655.
22) trans-Hex-2-enoyl-CoA <=> (S)-Hydroxyhexanoyl-CoA. Reaction R04749. No gene is listed for this step.
23) (S)-Hydroxyhexanoyl-CoA <=> 3-Oxohexanoyl-CoA. (S)-Hydroxyhexanoyl-CoA + NAD+ <=> 3-Oxohexanoyl-CoA + NADH + H+ (R04748, EC 1.1.1.35). Catalysed by 3-hydroxyacyl-CoA dehydrogenase: MLA2C4_26040.
24) 3-Oxohexanoyl-CoA <=> Butanoyl-CoA + Acetyl-CoA. Acetyl-CoA + Butanoyl-CoA <=> CoA + 3-Oxohexanoyl-CoA (R01177, EC 2.3.1.16, 2.3.1.9). Catalysed by acetyl-CoA C-acetyltransferase: MLA2C4_18860, MLA2C4_21040, MLA2C4_27670; acetyl-CoA acyltransferase: MLA2C4_26035.
25) Butanoyl-CoA => Crotonoyl-CoA. Butanoyl-CoA + FAD <=> FADH2 + Crotonoyl-CoA (R01175, EC 1.3.8.1). Catalysed by butyryl-CoA dehydrogenase: MLA2C4_27655.
26) Crotonoyl-CoA <=> (S)-3-Hydroxybutanoyl-CoA. (S)-3-Hydroxybutanoyl-CoA <=> Crotonoyl-CoA + H2O (R03026, EC 4.2.1.17). Catalysed by enoyl-CoA hydratase: MLA2C4_23520.
27) (S)-3-Hydroxybutanoyl-CoA <=> Acetoacetyl-CoA. (S)-3-Hydroxybutanoyl-CoA + NAD+ <=> Acetoacetyl-CoA + NADH + H+ (R01975, EC 1.1.1.35). Catalysed by 3-hydroxyacyl-CoA dehydrogenase: MLA2C4_26040.
28) Acetoacetyl-CoA <=> Acetyl-CoA. 2 Acetyl-CoA <=> CoA + Acetoacetyl-CoA (R00238, EC 2.3.1.16, 2.3.1.9). Catalysed by acetyl-CoA C-acetyltransferase: MLA2C4_18860, MLA2C4_21040, MLA2C4_27670; acetyl-CoA acyltransferase: MLA2C4_26035.

Further reactions
- Hexadecanoic acid <=> Palmitoyl-CoA. ATP + Hexadecanoic acid + CoA <=> AMP + Palmitoyl-CoA + Diphosphate (R01280, EC 6.2.1.3). Catalysed by long-chain-fatty-acid---CoA ligase: MLA2C4_05810, MLA2C4_23530.
- Primary alcohol <=> Aldehyde. Primary alcohol + NAD+ <=> Aldehyde + NADH + H+ (R00623, EC 1.1.1.1). Catalysed by S-(hydroxymethyl)glutathione dehydrogenase / alcohol dehydrogenase: MLA2C4_16335; acetaldehyde dehydrogenase / alcohol dehydrogenase: MLA2C4_22805; alcohol dehydrogenase, propanol-preferring: MLA2C4_11330.
- Aldehyde <=> Fatty acid. Aldehyde + NAD+ + H2O <=> Fatty acid + NADH + H+ (R00631, EC 1.2.1.3). Catalysed by aldehyde dehydrogenase (NAD+): MLA2C4_06835, MLA2C4_14975, MLA2C4_18450.
- Fatty acid => alpha-Hydroxy fatty acid. [Reduced NADPH---hemoprotein reductase] + Fatty acid + Oxygen <=> alpha-Hydroxy fatty acid + [Oxidized NADPH---hemoprotein reductase] + H2O (R04121, EC 1.14.14.1). Catalysed by cytochrome P450 / NADPH-cytochrome P450 reductase: MLA2C4_16855.

Modules complete in this genome
- beta-Oxidation, acyl-CoA synthesis (M00086)
